Pathway: Valine, leucine and isoleucine biosynthesis - Staphylococcus schweitzeri
KEGG pathway ssh00290
Organism: Staphylococcus schweitzeri (Prokaryotes > Bacteria > Bacilli > Staphylococcus)
The steps and any description are KEGG's general ones. This genome's genes are matched to them by orthology.
Class: Metabolism > Amino acid metabolism

## Valine/isoleucine biosynthesis, pyruvate => valine / 2-oxobutanoate => isoleucine (module M00019, complete in this genome)
1. Pyruvate => (S)-2-Acetolactate. (S)-2-Acetolactate + CO2 <=> 2 Pyruvate (R00226, EC 2.2.1.6). Catalysed by acetolactate synthase I/II/III large subunit: ilvB (NCTC13712_01990), budB (NCTC13712_02157); acetolactate synthase I/III small subunit: NCTC13712_01991.
2. (S)-2-Acetolactate <=> 3-Hydroxy-3-methyl-2-oxobutanoic acid (R05071, EC 1.1.1.86). Catalysed by ketol-acid reductoisomerase: ilvC (NCTC13712_01992).
3. 3-Hydroxy-3-methyl-2-oxobutanoic acid <=> (R)-2,3-Dihydroxy-3-methylbutanoate. (R)-2,3-Dihydroxy-3-methylbutanoate + NADP+ <=> 3-Hydroxy-3-methyl-2-oxobutanoic acid + NADPH + H+ (R04440, EC 1.1.1.86). Catalysed by ketol-acid reductoisomerase: ilvC.
- Alternative to steps 2-3: (S)-2-Acetolactate => (R)-2,3-Dihydroxy-3-methylbutanoate. (R)-2,3-Dihydroxy-3-methylbutanoate + NADP+ <=> (S)-2-Acetolactate + NADPH + H+ (R04439, EC 1.1.1.86). Catalysed by ketol-acid reductoisomerase: ilvC.
4. (R)-2,3-Dihydroxy-3-methylbutanoate => 3-Methyl-2-oxobutanoic acid. (R)-2,3-Dihydroxy-3-methylbutanoate <=> 3-Methyl-2-oxobutanoic acid + H2O (R04441, EC 4.2.1.9). Catalysed by dihydroxy-acid dehydratase: ilvD (NCTC13712_01989).
5. 3-Methyl-2-oxobutanoic acid => L-Valine. L-Valine + 2-Oxoglutarate <=> 3-Methyl-2-oxobutanoic acid + L-Glutamate (R01214, EC 2.6.1.42). Catalysed by branched-chain amino acid aminotransferase: ilvE (NCTC13712_00507).
6. New starting compound: 2-Oxobutanoate => (S)-2-Aceto-2-hydroxybutanoate. Pyruvate + 2-Oxobutanoate <=> (S)-2-Aceto-2-hydroxybutanoate + CO2 (R08648, EC 2.2.1.6). Catalysed by acetolactate synthase I/II/III large subunit: ilvB, budB; acetolactate synthase I/III small subunit: NCTC13712_01991.
7. (S)-2-Aceto-2-hydroxybutanoate <=> (R)-3-Hydroxy-3-methyl-2-oxopentanoate (R05069, EC 1.1.1.86). Catalysed by ketol-acid reductoisomerase: ilvC.
8. (R)-3-Hydroxy-3-methyl-2-oxopentanoate <=> (R)-2,3-Dihydroxy-3-methylpentanoate. (R)-2,3-Dihydroxy-3-methylpentanoate + NADP+ <=> (R)-3-Hydroxy-3-methyl-2-oxopentanoate + NADPH + H+ (R05068, EC 1.1.1.86). Catalysed by ketol-acid reductoisomerase: ilvC.
9. (R)-2,3-Dihydroxy-3-methylpentanoate => (S)-3-Methyl-2-oxopentanoic acid. (R)-2,3-Dihydroxy-3-methylpentanoate <=> (S)-3-Methyl-2-oxopentanoic acid + H2O (R05070, EC 4.2.1.9). Catalysed by dihydroxy-acid dehydratase: ilvD.
10. (S)-3-Methyl-2-oxopentanoic acid => L-Isoleucine. L-Isoleucine + 2-Oxoglutarate <=> (S)-3-Methyl-2-oxopentanoic acid + L-Glutamate (R02199, EC 2.6.1.42). Catalysed by branched-chain amino acid aminotransferase: ilvE.

## Leucine biosynthesis, 2-oxoisovalerate => 2-oxoisocaproate (module M00432, complete in this genome)
1. 3-Methyl-2-oxobutanoic acid + Acetyl-CoA => alpha-Isopropylmalate. alpha-Isopropylmalate + CoA <=> Acetyl-CoA + 3-Methyl-2-oxobutanoic acid + H2O (R01213, EC 2.3.3.13). Catalysed by 2-isopropylmalate synthase: leuA (NCTC13712_01993).
2. alpha-Isopropylmalate <=> (2R,3S)-3-Isopropylmalate. alpha-Isopropylmalate <=> 2-Isopropylmaleate + H2O (R03968, EC 4.2.1.33). Catalysed by 3-isopropylmalate/(R)-2-methylmalate dehydratase large subunit: leuC (NCTC13712_01995); 3-isopropylmalate/(R)-2-methylmalate dehydratase small subunit: leuD (NCTC13712_01996). Then: (2R,3S)-3-Isopropylmalate <=> 2-Isopropylmaleate + H2O (R04001, EC 4.2.1.33). Catalysed by 3-isopropylmalate/(R)-2-methylmalate dehydratase large subunit: leuC; 3-isopropylmalate/(R)-2-methylmalate dehydratase small subunit: leuD.
3. (2R,3S)-3-Isopropylmalate => 4-Methyl-2-oxopentanoate. (2R,3S)-3-Isopropylmalate + NAD+ <=> (2S)-2-Isopropyl-3-oxosuccinate + NADH + H+ (R04426, EC 1.1.1.85). Catalysed by 3-isopropylmalate dehydrogenase: leuB (NCTC13712_01994). Then: 4-Methyl-2-oxopentanoate + CO2 <=> (2S)-2-Isopropyl-3-oxosuccinate (R01652). Non-enzymatic.

## Isoleucine biosynthesis, pyruvate => 2-oxobutanoate (module M00535, partly present)
1. Pyruvate => (R)-2-Methylmalate. Reaction R07399. No gene is listed for this step.
2. (R)-2-Methylmalate => 2-Methylmaleate. (R)-2-Methylmalate <=> 2-Methylmaleate + H2O (R03896, EC 4.2.1.35). Catalysed by 3-isopropylmalate/(R)-2-methylmalate dehydratase large subunit: leuC; 3-isopropylmalate/(R)-2-methylmalate dehydratase small subunit: leuD.
3. 2-Methylmaleate => D-erythro-3-Methylmalate. 2-Methylmaleate + H2O <=> D-erythro-3-Methylmalate (R03898, EC 4.2.1.35). Catalysed by 3-isopropylmalate/(R)-2-methylmalate dehydratase large subunit: leuC; 3-isopropylmalate/(R)-2-methylmalate dehydratase small subunit: leuD.
4. D-erythro-3-Methylmalate => 2-Oxobutanoate. 2-Oxobutanoate + CO2 + NADH + H+ <=> D-erythro-3-Methylmalate + NAD+ (R00994, EC 1.1.1.85). Catalysed by 3-isopropylmalate dehydrogenase: leuB.

## Further reactions
- L-Threonine => 2-Oxobutanoate. L-Threonine <=> 2-Oxobutanoate + Ammonia (R00996, EC 4.3.1.19). Catalysed by threonine dehydratase: tdcB (NCTC13712_01428), ilvA (NCTC13712_01997).
- L-Leucine <=> 4-Methyl-2-oxopentanoate. L-Leucine + 2-Oxoglutarate <=> 4-Methyl-2-oxopentanoate + L-Glutamate (R01090, EC 2.6.1.42). Catalysed by branched-chain amino acid aminotransferase: ilvE.

## Compounds on the reference map, across all species
Pyruvate; Acetyl-CoA; 2-Oxobutanoate; L-Leucine; 3-Methyl-2-oxobutanoic acid; L-Valine; L-Threonine; 4-Methyl-2-oxopentanoate; L-Isoleucine; (S)-3-Methyl-2-oxopentanoic acid; 2-Methylmaleate; alpha-Isopropylmalate; (R)-2-Methylmalate; 2-Isopropylmaleate; 3-Hydroxy-3-methyl-2-oxobutanoic acid; (2S)-2-Isopropyl-3-oxosuccinate; (R)-2,3-Dihydroxy-3-methylbutanoate; (2R,3S)-3-Isopropylmalate; (S)-2-Aceto-2-hydroxybutanoate; (R)-2,3-Dihydroxy-3-methylpentanoate; (S)-2-Acetolactate; D-erythro-3-Methylmalate; (R)-3-Hydroxy-3-methyl-2-oxopentanoate

## Modules complete in this genome
- Valine/isoleucine biosynthesis, pyruvate => valine / 2-oxobutanoate => isoleucine (M00019)
- Isoleucine biosynthesis, threonine => 2-oxobutanoate => isoleucine (M00570)
- Leucine biosynthesis, 2-oxoisovalerate => 2-oxoisocaproate (M00432)

## Related pathways
- Glycine, serine and threonine metabolism; Valine, leucine and isoleucine degradation; Pyruvate metabolism
